A KEGG organism pathway
Organism: Gossypium hirsutum (upland cotton) (Eukaryotes > Plants > Eudicots > Mallow family)
Genes are placed on KEGG's reference pathway by orthology. The organism may not use every step.

Reaction sequence 1:
1) Sulfate <=> Adenylyl sulfate. ATP + Sulfate <=> Diphosphate + Adenylyl sulfate (R00529, EC 2.7.7.4). Catalysed by 3'-phosphoadenosine 5'-phosphosulfate synthase: 107905497, 107927791, 107928532, 107929131, 107941612, 107958236.
2) Adenylyl sulfate => Sulfite. AMP + Sulfite + Glutathione disulfide <=> Adenylyl sulfate + 2 Glutathione (R05717, EC 1.8.4.9). Catalysed by adenylyl-sulfate reductase (glutathione): 107900590, 107905918, 107958280, 107961997.
3) Sulfite <=> Hydrogen sulfide. Hydrogen sulfide + 6 Oxidized ferredoxin + 3 H2O <=> Sulfite + 6 Reduced ferredoxin + 6 H+ (R00859, EC 1.8.7.1). Catalysed by sulfite reductase (ferredoxin): 107945202, 107954292, 121225318.

Reaction sequence 2:
1) L-Serine => O-Acetyl-L-serine. L-Serine + Acetyl-CoA <=> O-Acetyl-L-serine + CoA (R00586, EC 2.3.1.30). Catalysed by serine O-acetyltransferase: 107894457, 107898601, 107917840, 107918549, 107922331, 107932018, 107937839, 107943733.
2) O-Acetyl-L-serine + Hydrogen sulfide => L-Cysteine. O-Acetyl-L-serine + Hydrogen sulfide <=> L-Cysteine + Acetate (R00897, EC 2.5.1.47). Catalysed by cysteine synthase: 107893216, 107893217, 107893759, 107894720, 107899147, 107919896, 107919897, 107922294, 107928527, 107928580, 107931162, 121221006, 121221029; L-3-cyanoalanine synthase/ cysteine synthase: 107911578, 107911579, 107924412.

Further reactions:
* Adenylyl sulfate => 3'-Phosphoadenylyl sulfate. ATP + Adenylyl sulfate <=> ADP + 3'-Phosphoadenylyl sulfate (R00509, EC 2.7.1.25). Catalysed by adenylylsulfate kinase: 107890156, 107893260, 107905739, 107913287, 107930942, 107932599, 107935258, 107945460, 107962342, 121209441; 3'-phosphoadenosine 5'-phosphosulfate synthase: 107905497, 107927791, 107928532, 107929131, 107941612, 107958236.
* Sulfate <=> Adenylyl sulfate. ADP + Sulfate <=> Orthophosphate + Adenylyl sulfate (R00530, EC 2.7.7.5). Catalysed by sulfate adenylyltransferase (ADP) / adenylylsulfatase: 107929339, 107934067.
* Adenylyl sulfate => Sulfate. Adenylyl sulfate + H2O <=> AMP + Sulfate (R00531, EC 3.6.2.1). Catalysed by sulfate adenylyltransferase (ADP) / adenylylsulfatase: 107929339, 107934067.
* 3'-Phosphoadenylyl sulfate => Adenylyl sulfate. 3'-Phosphoadenylyl sulfate + H2O <=> Adenylyl sulfate + Orthophosphate (R00508, EC 3.1.3.7). Catalysed by 3'(2'), 5'-bisphosphate nucleotidase: 107900622, 107918059, 107923048, 107924936, 107924949, 107937746, 107937769, 107938212, 107945895, 121213798; 3'(2'), 5'-bisphosphate nucleotidase / inositol polyphosphate 1-phosphatase: 107888505, 107888629, 107892352, 107896671, 107914433, 107931327, 107957606.
* Sulfite => Sulfate. Sulfite + Oxygen + H2O <=> Sulfate + Hydrogen peroxide (R00533, EC 1.8.3.1). Catalysed by sulfite oxidase: 107888858, 107892161, 107904815, 107926483.
* S-Sulfanylglutathione => Sulfite. S-Sulfanylglutathione + Oxygen + H2O <=> Glutathione + Sulfite (R08678, EC 1.13.11.18). Catalysed by sulfur dioxygenase: 107933930, 107955608.
* Methanethiol => Hydrogen sulfide. Methanethiol + Oxygen + H2O <=> Hydrogen sulfide + Formaldehyde + Hydrogen peroxide (R01851, EC 1.8.3.4). Catalysed by methanethiol oxidase: 107914748, 107915104, 107934466, 107934467, 107934468, 107934489, 107939122, 107939136, 107939151.
* Thiosulfate => Sulfite. Thiosulfate + Cyanide ion <=> Sulfite + Thiocyanate (R01931, EC 2.8.1.1). Catalysed by thiosulfate/3-mercaptopyruvate sulfurtransferase: 107895128, 107920340.

Compounds on the reference map, across all species:
Acetate; Succinate; 3'-Phosphoadenylyl sulfate; Adenosine 3',5'-bisphosphate; Sulfate; L-Serine; L-Methionine; Acetaldehyde; Sulfur; Sulfite; L-Cysteine; L-Homocysteine; Propanoate; Adenylyl sulfate; Taurine; L-Homoserine; Hydrogen sulfide; Thiosulfate; Methanethiol; Acrylic acid; Dimethyl sulfide; Propenoyl-CoA; O-Acetyl-L-serine; 3-Hydroxypropanoate; O-Succinyl-L-homoserine; 4-Methylthio-2-oxobutanoic acid; Trithionate; Tetrathionate; S-Methyl-L-methionine; 2-(Methylthio)ethanesulfonate; S,S-Dimethyl-beta-propiothetin; 3-(Methylthio)propanoate; Dimethyl sulfone; Dimethyl sulfoxide; Methanesulfonic acid; Alkanesulfonate; S-Sulfanylglutathione; Polysulfide; 3-(Methylthio)propanoyl-CoA; 3-(Methylthio)acryloyl-CoA; (2R)-2-Hydroxy-4-(methylsulfanyl)butanoate; (2R)-4-(Dimethylsulfaniumyl)-2-hydroxybutanoate; Protein-trisulfide; 3-Aminopropyl(dimethyl)sulfanium; 3-Dimethylsulfoniopropionaldehyde

Name of this pathway: Sulfur metabolism - Gossypium hirsutum (upland cotton)
KEGG pathway ghi00920
Class: Metabolism > Energy metabolism

Sulfur is an essential element for life and the metabolism of organic sulfur compounds plays an important role in the global sulfur cycle. Sulfur occurs in various oxidation states ranging from +6 in sulfate to -2 in sulfide (H2S). Sulfate reduction can occur in both an energy consuming assimilatory pathway and an energy producing dissimilatory pathway. The assimilatory pathway, which is found in a wide range of organisms, produces reduced sulfur compounds for the biosynthesis of S-containing amino acids and does not lead to direct excretion of sulfide. In the dissimilatory pathway, which is restricted to obligatory anaerobic bacterial and archaeal lineages, sulfate (or sulfur) is the terminal electron acceptor of the respiratory chain producing large quantities of inorganic sulfide. Both pathways start from the activation of sulfate by reaction with ATP to form adenylyl sulfate (APS). In the assimilatory pathway APS is converted to 3'-phosphoadenylyl sulfate (PAPS) and then reduced to sulfite, and sulfite is further reduced to sulfide by the assimilatory sulfite reductase. In the dissimilatory pathway APS is directly reduced to sulfite, and sulfite is further reduced to sulfide by the dissimilatory sulfite reductase. The capacity for oxidation of sulfur is quite widespread among bacteria and archaea, comprising phototrophs and chemolithoautotrophs. The SOX (sulfur-oxidation) system is a well-known sulfur oxidation pathway and is found in both photosynthetic and non-photosynthetic sulfur-oxidizing bacteria. Green sulfur bacteria and purple sulfur bacteria carry out anoxygenic photosynthesis with reduced sulfur compounds such as sulfide and elemental sulfur, as well as thiosulfate (in some species with the SOX system), as the electron donor for photoautotrophic growth. In some chemolithoautotrophic sulfur oxidizers (such as Thiobacillus denitrificans), it has been suggested that dissimilatory sulfur reduction enzymes operate in the reverse direction, forming a sulfur oxidation pathway from sulfite to APS and then to sulfate.

Modules complete in this genome:
* Cysteine biosynthesis, serine => cysteine (M00021)
* Assimilatory sulfate reduction, plants, sulfate => H2S (M00987)

Related pathways:
* Glycine, serine and threonine metabolism; Cysteine and methionine metabolism; Propanoate metabolism
